Vitamin B2 metabolism in Proteus mirabilis CYPM1
Subsystem of AGORA2 Proteus mirabilis CYPM1, a genome-scale metabolic model of Proteus mirabilis CYPM1, version 2.01. It holds 12 reactions and 13 genes.
Reactions are grouped by the subsystem they have in other AGORA2 strains.

1. 3,4-Dihydroxy-2-butanone-4-phosphate synthase (DB4PS), EC 4.1.99.12
   D-ribulose 5-phosphate(2-) -> 3,4-dihydroxy-2-butanone 4-phosphate + Formate + H+  (cytoplasm)
   Genes: Proteus_mirabilis_CYPM1__.RAST.CDS.2858 and Proteus_mirabilis_CYPM1__.RAST.CDS.1781

2. riboflavin synthase (RBFSa), EC 2.5.1.9
   4-(1-D-Ribitylamino)-5-aminouracil + 3,4-dihydroxy-2-butanone 4-phosphate -> 6,7-Dimethyl-8-(1-D-ribityl)lumazine + 2 H2O + phosphate  (cytoplasm)
   Genes: Proteus_mirabilis_CYPM1__.RAST.CDS.650

3. riboflavin synthase (RBFSb), EC 2.5.1.9
   2 6,7-Dimethyl-8-(1-D-ribityl)lumazine -> 4-(1-D-Ribitylamino)-5-aminouracil + Riboflavin  (cytoplasm)
   Genes: Proteus_mirabilis_CYPM1__.RAST.CDS.1864

4. Riboflavin Kinase (RBFK), EC 2.7.1.26
   ATP + Riboflavin -> ADP + FMN + H+  (cytoplasm)
   Genes: Proteus_mirabilis_CYPM1__.RAST.CDS.584 and Proteus_mirabilis_CYPM1__.RAST.CDS.584

5. FMN Adenylyltransferase (FMNAT), EC 2.7.7.2
   ATP + FMN + H+ -> FAD + Diphosphate  (cytoplasm)
   Genes: Proteus_mirabilis_CYPM1__.RAST.CDS.584 and Proteus_mirabilis_CYPM1__.RAST.CDS.584

6. Ferroxidase (FERO), EC 1.16.3.1
   4 Fe2+ + 4 H+ + O2 -> 4 Fe3+ + 2 H2O  (cytoplasm)
   Genes: Proteus_mirabilis_CYPM1__.RAST.CDS.1129 or Proteus_mirabilis_CYPM1__.RAST.CDS.2298

7. GTP cyclohydrolase II (GTPCII), EC 3.5.4.25
   GTP + 3 H2O -> 2,5-Diamino-6-hydroxy-4-(5-phosphoribosylamino)-pyrimidine + Formate + 2 H+ + Diphosphate  (cytoplasm)
   Genes: Proteus_mirabilis_CYPM1__.RAST.CDS.1781

8. diaminohydroxyphosphoribosylaminopyrimidine deaminase (DHPPDA), EC 3.5.4.26
   2,5-Diamino-6-hydroxy-4-(5-phosphoribosylamino)-pyrimidine + H2O + H+ -> 5-Amino-6-(5-phosphoribosylamino)uracil + Ammonium  (cytoplasm)
   Genes: Proteus_mirabilis_CYPM1__.RAST.CDS.649 and Proteus_mirabilis_CYPM1__.RAST.CDS.649

9. 5-amino-6-(5-phosphoribosylamino)uracil reductase (APRAUR), EC 1.1.1.193
   5-Amino-6-(5-phosphoribosylamino)uracil + H+ + NADPH -> 5-Amino-6-(5-phosphoribitylamino)uracil + NADP+  (cytoplasm)
   Genes: Proteus_mirabilis_CYPM1__.RAST.CDS.649

10. pyrimidine phosphatase (PMDPHT), EC 3.1.3.-
   5-Amino-6-(5-phosphoribitylamino)uracil + H2O -> 4-(1-D-Ribitylamino)-5-aminouracil + phosphate  (cytoplasm)

11. GTP diphosphokinase (GTPDPK), EC 2.7.6.5
   ATP + GTP -> AMP + Guanosine 3-diphosphate 5-triphosphate + H+  (cytoplasm)
   Genes: Proteus_mirabilis_CYPM1__.RAST.CDS.779 or Proteus_mirabilis_CYPM1__.RAST.CDS.3244

12. 5-Nucleotidase (dTMP) (NTD5_a), EC 3.1.3.35, 3.1.3.5, 3.1.3.89
   H2O + NMN -> phosphate + N-Ribosylnicotinamide  (cytoplasm)
   Genes: Proteus_mirabilis_CYPM1__.RAST.CDS.2674 or Proteus_mirabilis_CYPM1__.RAST.CDS.618 or Proteus_mirabilis_CYPM1__.RAST.CDS.1232